# RNA > processing > siRNA methyltransferase

Organism: Eucalyptus grandis
Source: MapMan bin assignment (MapMan 3, Phytozome 201)

Genes assigned to this bin (3):
- EUGRSUZ_J02891
- EUGRSUZ_K01946
- EUGRSUZ_L00874

Identifier: 27.1.21
Parent bin: RNA > processing
